Porphyrin metabolism - Blautia parvula
KEGG pathway blar00860
Organism: Blautia parvula (Prokaryotes > Bacteria > Clostridia > Blautia)
Genes are placed on KEGG's reference pathway by orthology. The organism may not use every step.
Class: Metabolism > Metabolism of cofactors and vitamins

Porphyrins are a group of chemical compounds with the backbone ring structure consisting of four linked pyrrole units. Metal complexes of porphyrins, as well as those of corrinoids with the one-carbon shorter ring structure, play important biological roles. They include iron-containing heme, magnesium-containing chlorophyll, nickel-containing coenzyme F430 and cobalt-containing cobamide (such as vitamin B12 coenzyme) as shown in this map.

Cobalamin biosynthesis, cobyrinate a,c-diamide => cobalamin (module M00122, complete in this genome):
1) Cob(II)yrinate a,c diamide => Adenosyl cobyrinate a,c diamide. 2 ATP + 2 Cob(II)yrinate a,c diamide + [Reduced NADPH---hemoprotein reductase] <=> 2 Triphosphate + 2 Adenosyl cobyrinate a,c diamide + [Oxidized NADPH---hemoprotein reductase] (R12184, EC 2.5.1.17). Catalysed by cob(I)alamin adenosyltransferase: LC508_23215.
2) Adenosyl cobyrinate a,c diamide => Adenosyl cobyrinate hexaamide. Adenosyl cobyrinate a,c diamide + 4 L-Glutamine + 4 ATP + 4 H2O <=> Adenosyl cobyrinate hexaamide + 4 L-Glutamate + 4 Orthophosphate + 4 ADP (R05225, EC 6.3.5.10). Catalysed by adenosylcobyric acid synthase: LC508_02910.
3) Adenosyl cobyrinate hexaamide => Adenosyl cobinamide. ATP + Adenosyl cobyrinate hexaamide + (R)-1-Aminopropan-2-ol <=> ADP + Orthophosphate + Adenosyl cobinamide (R07302, EC 6.3.1.10). Catalysed by adenosylcobinamide-phosphate synthase: cbiB (LC508_02900).
4) Adenosyl cobinamide => Adenosyl cobinamide phosphate. Adenosyl cobinamide + ATP <=> Adenosyl cobinamide phosphate + ADP (R05221, EC 2.7.1.156). Catalysed by adenosylcobinamide kinase / adenosylcobinamide-phosphate guanylyltransferase: LC508_02880. Alternatively: Adenosyl cobinamide + GTP <=> Adenosyl cobinamide phosphate + GDP (R06558, EC 2.7.1.156). Catalysed by adenosylcobinamide kinase / adenosylcobinamide-phosphate guanylyltransferase: LC508_02880.
* Alternative to steps 3-4: Adenosyl cobyrinate hexaamide => Adenosyl cobinamide phosphate. Adenosyl cobyrinate hexaamide + D-1-Aminopropan-2-ol O-phosphate + ATP <=> Adenosyl cobinamide phosphate + ADP + Orthophosphate (R06529, EC 6.3.1.10). Catalysed by adenosylcobinamide-phosphate synthase: cbiB.
5) Adenosyl cobinamide phosphate => Adenosine-GDP-cobinamide. Adenosyl cobinamide phosphate + GTP <=> Adenosine-GDP-cobinamide + Diphosphate (R05222, EC 2.7.7.62). Catalysed by adenosylcobinamide kinase / adenosylcobinamide-phosphate guanylyltransferase: LC508_02880.
6) New starting compound: Dimethylbenzimidazole => N1-(5-Phospho-alpha-D-ribosyl)-5,6-dimethylbenzimidazole. Nicotinate D-ribonucleotide + Dimethylbenzimidazole <=> Nicotinate + N1-(5-Phospho-alpha-D-ribosyl)-5,6-dimethylbenzimidazole + H+ (R04148, EC 2.4.2.21). Catalysed by nicotinate-nucleotide--dimethylbenzimidazole phosphoribosyltransferase: cobT (LC508_02875).
7) N1-(5-Phospho-alpha-D-ribosyl)-5,6-dimethylbenzimidazole => alpha-Ribazole. N1-(5-Phospho-alpha-D-ribosyl)-5,6-dimethylbenzimidazole + H2O <=> alpha-Ribazole + Orthophosphate (R04594, EC 3.1.3.73). Catalysed by alpha-ribazole phosphatase: LC508_02895.
8) Adenosine-GDP-cobinamide + alpha-Ribazole => Cobamide coenzyme. Cobamide coenzyme + GMP <=> Adenosine-GDP-cobinamide + alpha-Ribazole (R05223, EC 2.7.8.26). Catalysed by adenosylcobinamide-GDP ribazoletransferase: cobS (LC508_02885).

Cobalamin biosynthesis, anaerobic, uroporphyrinogen III => sirohydrochlorin => cobyrinate a,c-diamide (module M00924, partly present):
1) Uroporphyrinogen III => Precorrin 2. 2 S-Adenosyl-L-methionine + Uroporphyrinogen III <=> 2 S-Adenosyl-L-homocysteine + Precorrin 2 (R03194, EC 2.1.1.107). Catalysed by uroporphyrinogen III methyltransferase / synthase: cobA (LC508_02965).
2) Precorrin 2 => Sirohydrochlorin. Precorrin 2 + NAD+ <=> Sirohydrochlorin + NADH + H+ (R03947, EC 1.3.1.76). Catalysed by precorrin-2 dehydrogenase: LC508_02955.
3) Sirohydrochlorin => Cobalt-sirohydrochlorin. Sirohydrochlorin + Cobalt ion <=> Cobalt-sirohydrochlorin + 2 H+ (R05807, EC 4.99.1.3). Catalysed by sirohydrochlorin cobaltochelatase: LC508_02925.
4) Cobalt-sirohydrochlorin => Cobalt-factor III. Cobalt-sirohydrochlorin + S-Adenosyl-L-methionine <=> Cobalt-factor III + S-Adenosyl-L-homocysteine (R05808, EC 2.1.1.151). Catalysed by precorrin-2/cobalt-factor-2 C20-methyltransferase: cobI (LC508_02845).
5) Cobalt-factor III => Cobalt-precorrin 4. S-Adenosyl-L-methionine + Cobalt-factor III + Reduced acceptor <=> S-Adenosyl-L-homocysteine + Cobalt-precorrin 4 + Acceptor (R11580, EC 2.1.1.272). Catalysed by precorrin-3B C17-methyltransferase / cobalt-factor III methyltransferase: cobJ (LC508_02860).
6) Cobalt-precorrin 4 => Cobalt-precorrin 5A. Cobalt-precorrin 4 + S-Adenosyl-L-methionine <=> Cobalt-precorrin 5A + S-Adenosyl-L-homocysteine (R05810, EC 2.1.1.271). Catalysed by precorrin-4/cobalt-precorrin-4 C11-methyltransferase: cobM (LC508_02850).
7) Cobalt-precorrin 5A => Cobalt-precorrin 5B. Cobalt-precorrin 5A + H2O <=> Cobalt-precorrin 5B + Acetaldehyde (R07772, EC 3.7.1.12). Catalysed by cobalt-precorrin 5A hydrolase: LC508_02855.
8) Cobalt-precorrin 5B => Cobalt-precorrin 6. Cobalt-precorrin 5B + S-Adenosyl-L-methionine <=> Cobalt-precorrin 6 + S-Adenosyl-L-homocysteine (R07773, EC 2.1.1.195). Catalysed by cobalt-precorrin-5B (C1)-methyltransferase: cbiD (LC508_02840).
9) Cobalt-precorrin 6 => Cobalt-dihydro-precorrin 6. Reaction R05812. No gene is listed for this step.
10) Cobalt-dihydro-precorrin 6 => Cobalt-precorrin 7. Cobalt-dihydro-precorrin 6 + S-Adenosyl-L-methionine <=> Cobalt-precorrin 7 + S-Adenosyl-L-homocysteine + CO2 (R07774, EC 2.1.1.196). Catalysed by precorrin-6B C5,15-methyltransferase / cobalt-precorrin-6B C5,C15-methyltransferase: cobK (LC508_02865).
11) Cobalt-precorrin 7 => Cobalt-precorrin 8. Cobalt-precorrin 7 + S-Adenosyl-L-methionine <=> Cobalt-precorrin 8 + S-Adenosyl-L-homocysteine (R07775, EC 2.1.1.289). Catalysed by precorrin-6B C5,15-methyltransferase / cobalt-precorrin-6B C5,C15-methyltransferase: cobK.
12) Cobalt-precorrin 8 <=> Cobyrinate (R05814, EC 5.4.99.60). Catalysed by precorrin-8X/cobalt-precorrin-8 methylmutase: LC508_02915.
13) Cobyrinate => Cob(II)yrinate a,c diamide. Cobyrinate + 2 L-Glutamine + 2 ATP + 2 H2O <=> Cob(II)yrinate a,c diamide + 2 L-Glutamate + 2 ADP + 2 Orthophosphate (R05815, EC 6.3.5.11). Catalysed by cobyrinic acid a,c-diamide synthase: LC508_02870.

Heme biosynthesis, plants and bacteria, glutamate => heme (module M00121, partly present):
1) L-Glutamate => L-Glutamyl-tRNA(Glu). tRNA(Glu) + L-Glutamate + ATP <=> L-Glutamyl-tRNA(Glu) + Diphosphate + AMP (R05578, EC 6.1.1.17). Catalysed by glutamyl-tRNA synthetase: gltX (LC508_00695).
2) L-Glutamyl-tRNA(Glu) => (S)-4-Amino-5-oxopentanoate. L-Glutamyl-tRNA(Glu) + NADPH + H+ <=> (S)-4-Amino-5-oxopentanoate + tRNA(Glu) + NADP+ (R04109, EC 1.2.1.70). Catalysed by glutamyl-tRNA reductase: hemA (LC508_02950).
3) (S)-4-Amino-5-oxopentanoate => 5-Aminolevulinate. 5-Aminolevulinate <=> (S)-4-Amino-5-oxopentanoate (R02272, EC 5.4.3.8). Catalysed by glutamate-1-semialdehyde 2,1-aminomutase: hemL (LC508_02975).
4) 5-Aminolevulinate => Porphobilinogen. 2 5-Aminolevulinate <=> Porphobilinogen + 2 H2O (R00036, EC 4.2.1.24). Catalysed by porphobilinogen synthase: hemB (LC508_02970).
5) Porphobilinogen => Hydroxymethylbilane. Reaction R00084. No gene is listed for this step.
6) Hydroxymethylbilane => Uroporphyrinogen III. Hydroxymethylbilane <=> Uroporphyrinogen III + H2O (R03165, EC 4.2.1.75). Catalysed by uroporphyrinogen III methyltransferase / synthase: cobA.
7) Uroporphyrinogen III => Coproporphyrinogen III. Uroporphyrinogen III <=> Coproporphyrinogen III + 4 CO2 (R03197, EC 4.1.1.37). Catalysed by uroporphyrinogen decarboxylase: LC508_11250.
8) Coproporphyrinogen III => Protoporphyrinogen IX. Reaction R03220 or R06895. No gene is listed for this step.
9) Protoporphyrinogen IX => Protoporphyrin. Protoporphyrinogen IX + 3 Quinone <=> Protoporphyrin + 3 Hydroquinone (R09489, EC 1.3.5.3). Catalysed by menaquinone-dependent protoporphyrinogen oxidase: LC508_04800.
10) Protoporphyrin => Heme. Reaction R00310. No gene is listed for this step.

Cobalamin biosynthesis, aerobic, uroporphyrinogen III => precorrin 2 => cobyrinate a,c-diamide (module M00925, partly present):
1) Uroporphyrinogen III => Precorrin 2. Reaction R03194 (cobA), as in step 1 of module M00924.
2) Precorrin 2 => Precorrin 3A. S-Adenosyl-L-methionine + Precorrin 2 <=> S-Adenosyl-L-homocysteine + Precorrin 3A + H+ (R03948, EC 2.1.1.130). Catalysed by precorrin-2/cobalt-factor-2 C20-methyltransferase: cobI.
3) Precorrin 3A => Precorrin 3B. Reaction R05217. No gene is listed for this step.
4) Precorrin 3B => Precorrin 4. S-Adenosyl-L-methionine + Precorrin 3B <=> S-Adenosyl-L-homocysteine + Precorrin 4 (R05180, EC 2.1.1.131). Catalysed by precorrin-3B C17-methyltransferase / cobalt-factor III methyltransferase: cobJ.
5) Precorrin 4 => Precorrin 5. S-Adenosyl-L-methionine + Precorrin 4 <=> S-Adenosyl-L-homocysteine + Precorrin 5 (R05181, EC 2.1.1.133). Catalysed by precorrin-4/cobalt-precorrin-4 C11-methyltransferase: cobM.
6) Precorrin 5 => Precorrin 6X. Reaction R05219. No gene is listed for this step.
7) Precorrin 6X => Precorrin 6Y. Reaction R05150. No gene is listed for this step.
8) Precorrin 6Y => Precorrin 8X. 2 S-Adenosyl-L-methionine + Precorrin 6Y <=> 2 S-Adenosyl-L-homocysteine + Precorrin 8X + CO2 (R05149, EC 2.1.1.132). Catalysed by precorrin-6B C5,15-methyltransferase / cobalt-precorrin-6B C5,C15-methyltransferase: cobK.
9) Precorrin 8X <=> Hydrogenobyrinate (R05177, EC 5.4.99.61). Catalysed by precorrin-8X/cobalt-precorrin-8 methylmutase: LC508_02915.
10) Hydrogenobyrinate => Hydrogenobyrinate a,c diamide. Hydrogenobyrinate + 2 L-Glutamine + 2 ATP + 2 H2O <=> Hydrogenobyrinate a,c diamide + 2 Orthophosphate + 2 L-Glutamate + 2 ADP (R05224, EC 6.3.5.9). Catalysed by cobyrinic acid a,c-diamide synthase: LC508_02870.
11) Hydrogenobyrinate a,c diamide => Cob(II)yrinate a,c diamide. Reaction R05227. No gene is listed for this step.

Further reactions:
* Cob(I)yrinate a,c diamide => Adenosyl cobyrinate a,c diamide. Cob(I)yrinate a,c diamide + ATP <=> Adenosyl cobyrinate a,c diamide + Triphosphate (R05220, EC 2.5.1.17). Catalysed by cob(I)alamin adenosyltransferase: LC508_23215.
* Uroporphyrinogen I => Coproporphyrinogen I. Uroporphyrinogen I <=> Coproporphyrinogen I + 4 CO2 (R04972, EC 4.1.1.37). Catalysed by uroporphyrinogen decarboxylase: LC508_11250.
* Cob(I)alamin => Cobamide coenzyme. ATP + Cob(I)alamin <=> Triphosphate + Cobamide coenzyme (R01492, EC 2.5.1.154, 2.5.1.17). Catalysed by ethanolamine utilization cobalamin adenosyltransferase: LC508_03780; cob(I)alamin adenosyltransferase: LC508_23215.
* L-Threonine O-3-phosphate => D-1-Aminopropan-2-ol O-phosphate. L-Threonine O-3-phosphate <=> D-1-Aminopropan-2-ol O-phosphate + CO2 (R06530, EC 4.1.1.81). Catalysed by threonine-phosphate decarboxylase: LC508_13260.
* Cobinamide => Adenosyl cobinamide. ATP + Cobinamide <=> Triphosphate + Adenosyl cobinamide (R07268, EC 2.5.1.17). Catalysed by cob(I)alamin adenosyltransferase: LC508_23215.

Modules complete in this genome:
* Cobalamin biosynthesis, cobyrinate a,c-diamide => cobalamin (M00122)
